# Fluorobenzoate degradation - Cupriavidus taiwanensis
KEGG pathway cti00364
Organism: Cupriavidus taiwanensis (Prokaryotes > Bacteria > Betaproteobacteria > Cupriavidus)
Derived from the reference map by orthology, which does not show that the pathway is active here.
Class: Metabolism > Xenobiotics biodegradation and metabolism

Reactions:
2-Bromomaleylacetate => 2-Maleylacetate. 2-Bromomaleylacetate + NADH + H+ <=> 2-Maleylacetate + NAD+ + Bromide (R07781, EC 1.3.1.32). Catalysed by maleylacetate reductase: RALTA_A0418.
3-Fluorocatechol => 2-Fluoro-cis,cis-muconate. 3-Fluorocatechol + Oxygen <=> 2-Fluoro-cis,cis-muconate (R08114, EC 1.13.11.1). Catalysed by catechol 1,2-dioxygenase: Catechol 1 (RALTA_B2197).
5-Fluoromuconolactone => 2-Maleylacetate. 5-Fluoromuconolactone + H2O <=> 2-Maleylacetate + Hydrofluoric acid (R08120, EC 3.1.1.45). Catalysed by carboxymethylenebutenolidase: clcD (RALTA_B0183), RALTA_A2242, RALTA_A2949.
4-Fluorocatechol => 3-Fluoro-cis,cis-muconate. 4-Fluorocatechol + Oxygen <=> 3-Fluoro-cis,cis-muconate (R08115, EC 1.13.11.1). Catalysed by catechol 1,2-dioxygenase: Catechol 1.
4-Fluoromuconolactone => 2-Maleylacetate. 4-Fluoromuconolactone + H2O <=> 2-Maleylacetate + Hydrofluoric acid (R08121, EC 3.1.1.45). Catalysed by carboxymethylenebutenolidase: clcD, RALTA_A2242, RALTA_A2949.
